Translation factors in Halomicronema hongdechloris C2206

Genome GCF_002075285.3 (Cyanobacteriota); 11 of 21 orthologous groups present.

- SUI1, Translation initiation factor 1 (eIF-1/SUI1) (COG0023): XM38_RS05845 (WP_080811637.1, 118 aa)
- TufA, Translation elongation factor EF-Tu, a GTPase (COG0050): XM38_RS04350 (WP_080809384.1, 409 aa)
- Pth, Peptidyl-tRNA hydrolase (COG0193; EC 3.1.1.29): XM38_RS07600 (WP_088429437.1, 204 aa)
- PrfA, Protein chain release factor RF1 (COG0216): XM38_RS25485 (WP_080812413.1, 367 aa)
- Efp, Translation elongation factor P (EF-P)/translation initiation factor 5A (eIF-5A) (COG0231): XM38_RS00355 (WP_080805718.1, 185 aa)
- Tsf, Translation elongation factor EF-Ts (COG0264): XM38_RS14605 (WP_080808692.1, 219 aa)
- InfC, Translation initiation factor IF-3 (COG0290): XM38_RS18595 (WP_080805798.1, 171 aa), XM38_RS24470 (WP_088431354.1, 161 aa)
- FusA, Translation elongation factor EF-G, a GTPase (COG0480): XM38_RS03065 (WP_080809144.1, 697 aa), XM38_RS04355 (WP_088429180.1, 691 aa), XM38_RS14035 (WP_088430190.1, 677 aa)
- InfB, Translation initiation factor IF-2, a GTPase (COG0532): XM38_RS03750 (WP_088429118.1, 1004 aa)
- PrfB, Protein chain release factor PrfB (COG1186): XM38_RS11810 (WP_315862196.1, 370 aa)
- PrfC, Peptide chain release factor RF-3 (COG4108): XM38_RS15505 (WP_080804881.1, 546 aa)
Not found in this genome: InfA (COG0361), SUI2 (COG1093), GCD2 (COG1184), eRF1 (COG1503), GCD7 (COG1601), TIF6 (COG1976), EFB1 (COG2092), SelB (COG3276), TEF1 (COG5256), GCD11 (COG5257)
